MapMan bin: Protein homeostasis > protein quality control > Hsp90 chaperone system
Species: Pisum sativum
Database: MapMan bin assignment (PLAZA 5.0)
Identifier: 19.1.6
Parent bin: Protein homeostasis > protein quality control
Child terms with annotated genes: Protein homeostasis > protein quality control > Hsp90 chaperone system > chaperone (Hsp90) (8); Protein homeostasis > protein quality control > Hsp90 chaperone system > Hsp90-co-chaperone (P23) (5); Protein homeostasis > protein quality control > Hsp90 chaperone system > Hsp90-co-chaperone (SGT1) (2)

Protein homeostasis > protein quality control > Hsp90 chaperone system > chaperone (Hsp90) (8):
Psat0s1664g0080, Psat0ss29864g0040, Psat2g004480, Psat2g006440, Psat2g102720, Psat3g104360, Psat5g164840, Psat6g002360

Protein homeostasis > protein quality control > Hsp90 chaperone system > Hsp90-co-chaperone (P23) (5):
- Psat0s2687g0200
- Psat1g087080
- Psat1g090320
- Psat3g022000
- Psat6g165960

Protein homeostasis > protein quality control > Hsp90 chaperone system > Hsp90-co-chaperone (SGT1) (2):
Psat0s1764g0040, Psat2g183880
